Organism: Gossypium mustelinum. Proteins placed by automatic annotation (unreviewed entries).

Other members. Genes: E1A91_D05G179800v1 (A0A5D2UXI4), E1A91_A05G177300v1 (A0A5D2Z7C8)

Pathway: FMN biosynthesis (cofactor biosynthesis) in Gossypium mustelinum.
